# Vradi08g02280 targets

Organism: Vigna radiata
Source: PlantRegMap
Method: promoter motif matches that lie in conserved elements or pass the FunTFBS conservation filter

Targets with a functional binding site (FunTFBS) (292):
Vradi07g05190, Vradi07g01560, Vradi07g30880, Vradi0023s00370, Vradi07g07100, Vradi04g01040, Vradi10g12490, Vradi02g07560, Vradi07g09020, Vradi0258s00060, Vradi07g10250, Vradi06g14070, Vradi01g11930, Vradi0007s01390, Vradi05g09850, Vradi0023s00050, Vradi03g09740, Vradi08g11580, Vradi01g10390, Vradi09g02910, Vradi06g11820, Vradi08g02700, Vradi07g22290, Vradi01g14280, Vradi11g12640,
Vradi05g02760, Vradi0108s00120, Vradi0083s00300, Vradi0227s00030, Vradi05g17220, Vradi09g04400, Vradi08g10390, Vradi06g03210, Vradi05g02040, Vradi09g02540, Vradi06g08200, Vradi07g29410, Vradi07g30040, Vradi02g06890, Vradi07g06980, Vradi10g06880, Vradi05g13270, Vradi01g05380, Vradi04g04550, Vradi05g10520, Vradi05g07040, Vradi01g12120, Vradi02g09250, Vradi11g00390, Vradi06g10510,
Vradi05g14380, Vradi06g15310, Vradi0309s00050, Vradi08g11520, Vradi02g07510, Vradi0007s02410, Vradi11g04710, Vradi04g08000, Vradi11g00380, Vradi0433s00020, Vradi02g02580, Vradi08g03980, Vradi07g31200, Vradi07g23850, Vradi01g13520, Vradi08g08570, Vradi07g24300, Vradi10g03160, Vradi07g03640, Vradi11g11570, Vradi05g22650, Vradi09g08850, Vradi06g16570, Vradi06g12080, Vradi10g06940,
Vradi0129s00270, Vradi11g00170, Vradi09g06300, Vradi03g06800, Vradi0312s00020, Vradi02g00830, Vradi07g16830, Vradi11g13200, Vradi08g02210, Vradi08g16200, Vradi06g02860, Vradi11g12270, Vradi10g02710, Vradi02g13750, Vradi08g16170, Vradi05g07210, Vradi11g02950, Vradi03g03070, Vradi07g15100, Vradi10g13520, Vradi0332s00260, Vradi06g01340, Vradi08g14400, Vradi11g11940, Vradi01g10180,
Vradi05g20640, Vradi05g19270, Vradi08g11420, Vradi10g03890, Vradi07g29060, Vradi07g23790, Vradi07g18140, Vradi0007s01660, Vradi08g18140, Vradi08g00950, Vradi07g17370, Vradi0337s00020, Vradi06g15390, Vradi11g07980, Vradi04g07570, Vradi04g00060, Vradi07g27240, Vradi11g00720, Vradi0228s00200, Vradi08g21280, Vradi0161s00300, Vradi04g10620, Vradi0023s00750, Vradi0307s00040, Vradi08g03710,
Vradi08g16150, Vradi01g06760, Vradi07g13500, Vradi0083s01200, Vradi05g14350, Vradi10g01320, Vradi05g01660, Vradi08g19040, Vradi05g10270, Vradi02g08620, Vradi06g00920, Vradi09g02450, Vradi05g14160, Vradi0267s00080, Vradi01g04440, Vradi05g11650, Vradi01g02370, Vradi10g05110, Vradi09g00620, Vradi07g19310, Vradi01g09260, Vradi10g03400, Vradi07g18560, Vradi07g27610, Vradi08g06630,
Vradi07g29330, Vradi06g06210, Vradi03g07970, Vradi10g08630, Vradi05g16570, Vradi02g06550, Vradi06g14820, Vradi04g09850, Vradi06g12290, Vradi07g14450, Vradi05g21750, Vradi06g01360, Vradi10g07790, Vradi08g05920, Vradi05g00010, Vradi02g08660, Vradi11g03810, Vradi08g08610, Vradi11g10220, Vradi07g23600, Vradi10g13090, Vradi09g05550, Vradi03g10200, Vradi03g04270, Vradi0122s00340,
Vradi04g01200, Vradi04g01190, Vradi07g28820, Vradi07g26100, Vradi0360s00090, Vradi0194s00110, Vradi09g06200, Vradi10g00730, Vradi10g10890, Vradi0083s01110, Vradi06g04300, Vradi07g17380, Vradi05g14360, Vradi03g04700, Vradi0007s02240, Vradi02g11780, Vradi0227s00050, Vradi05g08500, Vradi02g13250, Vradi0111s00330, Vradi0321s00030, Vradi06g02300, Vradi08g08590, Vradi02g11460, Vradi11g05760,
Vradi02g02590, Vradi11g08690, Vradi0183s00310, Vradi0122s00030, Vradi10g12820, Vradi10g00020, Vradi11g07470, Vradi10g05930, Vradi07g01500, Vradi07g10950, Vradi10g07240, Vradi0149s00110, Vradi07g12900, Vradi06g04420, Vradi0043s00660, Vradi05g11540, Vradi01g09140, Vradi08g14770, Vradi0133s00080, Vradi04g08740, Vradi0086s00190, Vradi08g20280, Vradi09g02640, Vradi03g09290, Vradi05g17750,
Vradi0147s00010, Vradi01g10800, Vradi08g17520, Vradi03g09140, Vradi01g12340, Vradi10g13340, Vradi07g11240, Vradi01g14630, Vradi01g11090, Vradi04g10750, Vradi0083s01300, Vradi01g05250, Vradi05g10400, Vradi07g11200, Vradi11g04640, Vradi03g00690, Vradi05g01880, Vradi02g06570, Vradi08g22540, Vradi02g10780, Vradi10g09890, Vradi01g12060, Vradi02g03180, Vradi10g05610, Vradi07g24420,
Vradi07g15140, Vradi01g12360, Vradi09g01280, Vradi07g26740, Vradi04g03560, Vradi06g05100, Vradi11g04080, Vradi0223s00300, Vradi10g07890, Vradi10g00840, Vradi0194s00280, Vradi03g03460, Vradi05g01380, Vradi05g22450, Vradi0007s01710, Vradi08g01340, Vradi03g02190, Vradi07g07830, Vradi02g02330, Vradi06g04090, Vradi03g08780, Vradi06g11370, Vradi09g06310, Vradi0227s00010, Vradi07g06860,
Vradi0387s00020, Vradi11g03520, Vradi05g11400, Vradi09g09240, Vradi03g03120, Vradi10g06330, Vradi05g21220, Vradi02g07940, Vradi0234s00320, Vradi03g04860, Vradi03g06210, Vradi07g03680, Vradi05g20590, Vradi02g00980, Vradi08g07550, Vradi07g13190, Vradi0154s00120

Targets with a motif in a conserved element (767):
Vradi0007s00030, Vradi0007s00780, Vradi0007s00890, Vradi0007s01000, Vradi0007s01080, Vradi0007s01490, Vradi0007s01870, Vradi0007s02030, Vradi0007s02090, Vradi0007s02550, Vradi0023s00320, Vradi0023s00360, Vradi0023s00570, Vradi0023s00660, Vradi0043s00150, Vradi0043s00220, Vradi0043s00620, Vradi0043s00690, Vradi0043s00800, Vradi0048s00570, Vradi0048s00720, Vradi0051s00450, Vradi0070s00270, Vradi0073s00390, Vradi0083s00720,
Vradi0083s00830, Vradi0083s01010, Vradi0083s01100, Vradi0086s00100, Vradi0086s00440, Vradi0100s00110, Vradi0100s00240, Vradi0100s00420, Vradi0108s00150, Vradi0111s00360, Vradi0129s00190, Vradi0129s00230, Vradi0134s00140, Vradi0134s00350, Vradi0134s00540, Vradi0153s00250, Vradi0154s00140, Vradi0154s00200, Vradi0154s00400, Vradi0158s00230, Vradi0158s00270, Vradi0158s00310, Vradi0158s00480, Vradi0158s00500, Vradi0160s00170,
Vradi0160s00270, Vradi0160s00300, Vradi0161s00100, Vradi0161s00160, Vradi0161s00270, Vradi0170s00050, Vradi0171s00170, Vradi0178s00010, Vradi0179s00360, Vradi0180s00040, Vradi0184s00130, Vradi0184s00300, Vradi0189s00080, Vradi0194s00040, Vradi0194s00130, Vradi0194s00310, Vradi0194s00340, Vradi0195s00100, Vradi01g00100, Vradi01g00450, Vradi01g00640, Vradi01g00650, Vradi01g00710, Vradi01g00720, Vradi01g01080,
Vradi01g01430, Vradi01g01500, Vradi01g01560, Vradi01g02670, Vradi01g02830, Vradi01g02870, Vradi01g02960, Vradi01g03180, Vradi01g03230, Vradi01g03310, Vradi01g03350, Vradi01g03440, Vradi01g03460, Vradi01g03470, Vradi01g03570, Vradi01g03720, Vradi01g04030, Vradi01g04070, Vradi01g04120, Vradi01g04640, Vradi01g04870, Vradi01g05450, Vradi01g05470, Vradi01g05640, Vradi01g05890,
Vradi01g06400, Vradi01g06540, Vradi01g06550, Vradi01g06970, Vradi01g07230, Vradi01g07580, Vradi01g07750, Vradi01g08090, Vradi01g08430, Vradi01g08440, Vradi01g08830, Vradi01g09130, Vradi01g09330, Vradi01g09460, Vradi01g09600, Vradi01g10380, Vradi01g10530, Vradi01g10720, Vradi01g10840, Vradi01g10850, Vradi01g11020, Vradi01g11030, Vradi01g11540, Vradi01g11700, Vradi01g11830,
Vradi01g12230, Vradi01g13010, Vradi01g13070, Vradi01g14050, Vradi01g14100, Vradi01g14110, Vradi01g14540, Vradi0201s00100, Vradi0209s00150, Vradi0212s00050, Vradi0215s00060, Vradi0215s00380, Vradi0216s00050, Vradi0222s00020, Vradi0228s00120, Vradi0233s00090, Vradi0234s00370, Vradi0235s00090, Vradi0246s00010, Vradi0246s00190, Vradi0246s00230, Vradi0246s00400, Vradi0247s00050, Vradi0253s00260, Vradi0258s00080,
Vradi0270s00060, Vradi0273s00180, Vradi0275s00110, Vradi0281s00160, Vradi0282s00080, Vradi0288s00010, Vradi0292s00150, Vradi02g00100, Vradi02g00120, Vradi02g00520, Vradi02g00770, Vradi02g01100, Vradi02g01130, Vradi02g01570, Vradi02g01630, Vradi02g01790, Vradi02g01860, Vradi02g01960, Vradi02g02060, Vradi02g02170, Vradi02g02190, Vradi02g02210, Vradi02g02280, Vradi02g02770, Vradi02g02790,
Vradi02g02970, Vradi02g03220, Vradi02g03230, Vradi02g03350, Vradi02g03680, Vradi02g04120, Vradi02g04410, Vradi02g04520, Vradi02g04980, Vradi02g04990, Vradi02g05020, Vradi02g05500, Vradi02g05710, Vradi02g07090, Vradi02g07400, Vradi02g07440, Vradi02g07600, Vradi02g07790, Vradi02g07970, Vradi02g08510, Vradi02g08710, Vradi02g08730, Vradi02g09520, Vradi02g09620, Vradi02g09630,
Vradi02g09810, Vradi02g09910, Vradi02g10280, Vradi02g10710, Vradi02g11380, Vradi02g11970, Vradi02g12110, Vradi02g12320, Vradi02g12380, Vradi02g12540, Vradi02g12700, Vradi02g12900, Vradi02g13000, Vradi02g13080, Vradi02g13720, Vradi02g13730, Vradi02g13800, Vradi02g14010, Vradi02g14200, Vradi02g14320, Vradi0303s00120, Vradi0304s00090, Vradi0315s00080, Vradi0320s00030, Vradi0322s00100,
Vradi0330s00050, Vradi0332s00030, Vradi0332s00090, Vradi0335s00050, Vradi0349s00140, Vradi0360s00070, Vradi0361s00070, Vradi0368s00070, Vradi0374s00020, Vradi0376s00030, Vradi0377s00020, Vradi0383s00020, Vradi0385s00090, Vradi0393s00060, Vradi0393s00070, Vradi0399s00030, Vradi03g00040, Vradi03g00100, Vradi03g00890, Vradi03g00950, Vradi03g01110, Vradi03g01280, Vradi03g01290, Vradi03g02660, Vradi03g02820,
Vradi03g03330, Vradi03g03360, Vradi03g03380, Vradi03g03560, Vradi03g03820, Vradi03g03960, Vradi03g04200, Vradi03g04410, Vradi03g04490, Vradi03g04760, Vradi03g04770, Vradi03g05030, Vradi03g05220, Vradi03g05630, Vradi03g06270, Vradi03g06460, Vradi03g06520, Vradi03g06590, Vradi03g07140, Vradi03g07270, Vradi03g07380, Vradi03g07590, Vradi03g08350, Vradi03g08380, Vradi03g08680,
Vradi03g08750, Vradi03g09200, Vradi03g09320, Vradi03g09390, Vradi03g09550, Vradi0401s00010, Vradi0405s00040, Vradi0406s00030, Vradi0407s00020, Vradi0410s00030, Vradi0417s00040, Vradi0417s00080, Vradi0445s00010, Vradi0473s00030, Vradi0473s00050, Vradi04g00430, Vradi04g00970, Vradi04g01240, Vradi04g01380, Vradi04g01550, Vradi04g01960, Vradi04g02160, Vradi04g02280, Vradi04g02550, Vradi04g02690,
Vradi04g03000, Vradi04g03060, Vradi04g03090, Vradi04g03350, Vradi04g03730, Vradi04g03860, Vradi04g04470, Vradi04g04660, Vradi04g04730, Vradi04g05150, Vradi04g06150, Vradi04g06330, Vradi04g06410, Vradi04g06460, Vradi04g07100, Vradi04g07160, Vradi04g07180, Vradi04g07440, Vradi04g07540, Vradi04g07690, Vradi04g07770, Vradi04g07820, Vradi04g08090, Vradi04g08110, Vradi04g08260,
Vradi04g09710, Vradi04g10140, Vradi04g10220, Vradi04g10640, Vradi04g10890, Vradi04g10900, Vradi04g11370, Vradi04g11540, Vradi0535s00010, Vradi05g00110, Vradi05g00430, Vradi05g00570, Vradi05g00710, Vradi05g00780, Vradi05g00790, Vradi05g00810, Vradi05g00880, Vradi05g00890, Vradi05g00980, Vradi05g00990, Vradi05g01300, Vradi05g01350, Vradi05g01490, Vradi05g02460, Vradi05g02600,
Vradi05g03050, Vradi05g03070, Vradi05g03090, Vradi05g03210, Vradi05g03460, Vradi05g03760, Vradi05g04020, Vradi05g04600, Vradi05g05010, Vradi05g05180, Vradi05g05530, Vradi05g05910, Vradi05g06180, Vradi05g06200, Vradi05g06320, Vradi05g06450, Vradi05g06640, Vradi05g06980, Vradi05g07010, Vradi05g07590, Vradi05g07750, Vradi05g08380, Vradi05g08450, Vradi05g08530, Vradi05g08740,
Vradi05g08930, Vradi05g09190, Vradi05g09410, Vradi05g09550, Vradi05g09760, Vradi05g09880, Vradi05g10390, Vradi05g10720, Vradi05g10820, Vradi05g11110, Vradi05g11160, Vradi05g11310, Vradi05g11640, Vradi05g11670, Vradi05g12120, Vradi05g12650, Vradi05g12690, Vradi05g12860, Vradi05g13410, Vradi05g13680, Vradi05g13860, Vradi05g14010, Vradi05g14090, Vradi05g14240, Vradi05g14300,
Vradi05g14430, Vradi05g14940, Vradi05g15150, Vradi05g15850, Vradi05g15860, Vradi05g16130, Vradi05g16280, Vradi05g16490, Vradi05g16720, Vradi05g16850, Vradi05g16860, Vradi05g17060, Vradi05g17500, Vradi05g17590, Vradi05g17670, Vradi05g18000, Vradi05g18190, Vradi05g18320, Vradi05g18410, Vradi05g18420, Vradi05g18490, Vradi05g18530, Vradi05g18660, Vradi05g18800, Vradi05g19030,
Vradi05g19460, Vradi05g19610, Vradi05g20040, Vradi05g20290, Vradi05g20530, Vradi05g20540, Vradi05g21030, Vradi05g21500, Vradi05g21900, Vradi05g22000, Vradi05g22010, Vradi05g23150, Vradi05g23210, Vradi05g23460, Vradi0604s00010, Vradi06g00040, Vradi06g00070, Vradi06g00080, Vradi06g00180, Vradi06g00220, Vradi06g02880, Vradi06g02950, Vradi06g03180, Vradi06g03560, Vradi06g03710,
Vradi06g04070, Vradi06g04740, Vradi06g04880, Vradi06g05260, Vradi06g05550, Vradi06g05860, Vradi06g08680, Vradi06g08770, Vradi06g08820, Vradi06g09750, Vradi06g09760, Vradi06g10450, Vradi06g11060, Vradi06g11620, Vradi06g11960, Vradi06g12640, Vradi06g13180, Vradi06g13800, Vradi06g13850, Vradi06g13910, Vradi06g14180, Vradi06g14660, Vradi06g14870, Vradi06g14900, Vradi06g15000,
Vradi06g15050, Vradi06g15150, Vradi06g15860, Vradi06g16090, Vradi06g16140, Vradi06g16620, Vradi06g16870, Vradi06g16900, Vradi07g00230, Vradi07g00380, Vradi07g00530, Vradi07g00550, Vradi07g00680, Vradi07g01060, Vradi07g01100, Vradi07g01520, Vradi07g01800, Vradi07g01980, Vradi07g03150, Vradi07g03200, Vradi07g04090, Vradi07g04900, Vradi07g05240, Vradi07g05530, Vradi07g06140,
Vradi07g07330, Vradi07g07410, Vradi07g08300, Vradi07g09750, Vradi07g09790, Vradi07g10480, Vradi07g10500, Vradi07g10510, Vradi07g11120, Vradi07g11270, Vradi07g11410, Vradi07g11810, Vradi07g11820, Vradi07g11960, Vradi07g12590, Vradi07g13020, Vradi07g13170, Vradi07g13320, Vradi07g13580, Vradi07g13740, Vradi07g13910, Vradi07g14020, Vradi07g14180, Vradi07g14210, Vradi07g14400,
Vradi07g15350, Vradi07g15640, Vradi07g15680, Vradi07g15820, Vradi07g16170, Vradi07g16660, Vradi07g16960, Vradi07g17060, Vradi07g17330, Vradi07g17480, Vradi07g17800, Vradi07g17820, Vradi07g18040, Vradi07g18250, Vradi07g18540, Vradi07g18670, Vradi07g18830, Vradi07g19030, Vradi07g19490, Vradi07g19780, Vradi07g20020, Vradi07g20230, Vradi07g21450, Vradi07g21470, Vradi07g22680,
Vradi07g22900, Vradi07g23640, Vradi07g23690, Vradi07g24000, Vradi07g24400, Vradi07g24520, Vradi07g24800, Vradi07g24970, Vradi07g25530, Vradi07g26140, Vradi07g26500, Vradi07g26580, Vradi07g27660, Vradi07g27700, Vradi07g28000, Vradi07g28540, Vradi07g28590, Vradi07g28690, Vradi07g28920, Vradi07g28960, Vradi07g29100, Vradi07g29380, Vradi07g29540, Vradi07g29890, Vradi07g29940,
Vradi07g30050, Vradi07g30820, Vradi07g31420, Vradi07g31430, Vradi08g00170, Vradi08g00420, Vradi08g00720, Vradi08g01010, Vradi08g01020, Vradi08g01260, Vradi08g02760, Vradi08g03180, Vradi08g03470, Vradi08g03780, Vradi08g03800, Vradi08g03910, Vradi08g04030, Vradi08g04110, Vradi08g05140, Vradi08g05270, Vradi08g06490, Vradi08g07600, Vradi08g08020, Vradi08g08710, Vradi08g08860,
Vradi08g09390, Vradi08g09910, Vradi08g09950, Vradi08g09960, Vradi08g10250, Vradi08g10700, Vradi08g10860, Vradi08g12050, Vradi08g12450, Vradi08g12730, Vradi08g12770, Vradi08g12840, Vradi08g13330, Vradi08g14610, Vradi08g15330, Vradi08g15890, Vradi08g16060, Vradi08g16230, Vradi08g16460, Vradi08g17120, Vradi08g17310, Vradi08g17640, Vradi08g18010, Vradi08g18170, Vradi08g18810,
Vradi08g19020, Vradi08g19300, Vradi08g19420, Vradi08g20380, Vradi08g20690, Vradi08g20800, Vradi08g20960, Vradi08g21010, Vradi08g21260, Vradi08g21530, Vradi08g21780, Vradi08g21890, Vradi08g22060, Vradi08g22350, Vradi08g22370, Vradi08g23240, Vradi08g23380, Vradi09g00160, Vradi09g00350, Vradi09g00640, Vradi09g00690, Vradi09g00950, Vradi09g01210, Vradi09g01690, Vradi09g02210,
Vradi09g02500, Vradi09g03150, Vradi09g03540, Vradi09g03740, Vradi09g03750, Vradi09g05050, Vradi09g05080, Vradi09g05510, Vradi09g05870, Vradi09g06060, Vradi09g06370, Vradi09g06800, Vradi09g06910, Vradi09g07000, Vradi09g07290, Vradi09g07490, Vradi09g07520, Vradi09g07750, Vradi09g08530, Vradi09g08540, Vradi09g08670, Vradi10g00080, Vradi10g01140, Vradi10g01250, Vradi10g01760,
Vradi10g02290, Vradi10g03370, Vradi10g03670, Vradi10g03780, Vradi10g03970, Vradi10g04200, Vradi10g04640, Vradi10g05160, Vradi10g05200, Vradi10g05410, Vradi10g05470, Vradi10g05550, Vradi10g05620, Vradi10g06090, Vradi10g06130, Vradi10g06220, Vradi10g06470, Vradi10g06720, Vradi10g07810, Vradi10g07980, Vradi10g08140, Vradi10g08410, Vradi10g09090, Vradi10g09110, Vradi10g09300,
Vradi10g09360, Vradi10g09390, Vradi10g09500, Vradi10g09920, Vradi10g10120, Vradi10g10680, Vradi10g10760, Vradi10g11100, Vradi10g11210, Vradi10g11250, Vradi10g11370, Vradi10g12000, Vradi11g00180, Vradi11g00830, Vradi11g01060, Vradi11g01090, Vradi11g01110, Vradi11g01220, Vradi11g01580, Vradi11g01590, Vradi11g02470, Vradi11g02610, Vradi11g02650, Vradi11g02740, Vradi11g02840,
Vradi11g02930, Vradi11g02960, Vradi11g03090, Vradi11g03110, Vradi11g03480, Vradi11g03670, Vradi11g03700, Vradi11g03720, Vradi11g04060, Vradi11g04460, Vradi11g04590, Vradi11g04630, Vradi11g04670, Vradi11g04690, Vradi11g04950, Vradi11g04990, Vradi11g05070, Vradi11g05230, Vradi11g05260, Vradi11g05550, Vradi11g05560, Vradi11g06270, Vradi11g06520, Vradi11g07010, Vradi11g07240,
Vradi11g07520, Vradi11g07560, Vradi11g07670, Vradi11g07890, Vradi11g07910, Vradi11g08040, Vradi11g08330, Vradi11g08370, Vradi11g08850, Vradi11g08900, Vradi11g09010, Vradi11g09930, Vradi11g10270, Vradi11g10280, Vradi11g10730, Vradi11g10770, Vradi11g12770
